One subsystem of Haecon_GEMv07 (haecon-GEM), a genome-scale metabolic model of Haemonchus contortus: 8 reactions and 3 genes.

1. lanosterol delta24-reductase
   H+ + lanosterol + NADPH -> 24,25-dihydrolanosterol + NADP+  (cytosol)
   Genes: V3C99_011012

2. MAR01540
   4,4-dimethyl-5alpha-cholesta-8,14-dien-3-beta-ol + H+ + NADPH -> 4,4-dimethyl-5alpha-cholesta-8-en-3-beta-ol + NADP+  (cytosol)
   Genes: V3C99_016670
   Evidence: PMID 11111101

3. MAR01543
   4,4-dimethyl-5alpha-cholesta-8-en-3-beta-ol + H+ + NADPH + O2 -> 4alpha-hydroxymethyl-4beta-methyl-5alpha-cholesta-8-en-3beta-ol + H2O + NADP+  (cytosol)
   Genes: V3C99_008506

4. MAR01544
   4alpha-hydroxymethyl-4beta-methyl-5alpha-cholesta-8-en-3beta-ol + H+ + NADPH + O2 -> 4alpha-formyl-4beta-methyl-5alpha-cholesta-8-en-3beta-ol + 2 H2O + NADP+  (cytosol)
   Genes: V3C99_008506

5. MAR01545
   4alpha-formyl-4beta-methyl-5alpha-cholesta-8-en-3beta-ol + H+ + NADPH + O2 -> 4alpha-carboxy-4beta-methyl-5alpha-cholesta-8-en-3beta-ol + H2O + NADP+  (cytosol)
   Genes: V3C99_008506

6. MAR01548
   4alpha-methyl-cholesta-8-enol + H+ + NADPH + O2 -> 4alpha-hydroxymethyl-5alpha-cholesta-8-en-3beta-ol + H2O + NADP+  (cytosol)
   Genes: V3C99_008506

7. MAR01549
   4alpha-hydroxymethyl-5alpha-cholesta-8-en-3beta-ol + H+ + NADPH + O2 -> 4alpha-formyl-5alpha-cholesta-8-en-3beta-ol + 2 H2O + NADP+  (cytosol)
   Genes: V3C99_008506

8. MAR01550
   4alpha-formyl-5alpha-cholesta-8-en-3beta-ol + H+ + NADPH + O2 -> 4alpha-carboxy-5alpha-cholesta-8-en-3beta-ol + H2O + NADP+  (cytosol)
   Genes: V3C99_008506

Genes: V3C99_011012, V3C99_016670, V3C99_008506

Subsystem: Cholesterol biosynthesis 3 (Kandustch-Russell pathway)